Protein homeostasis > ubiquitin-proteasome system > ubiquitin-fold protein conjugation > UFM conjugation
Beta vulgaris, MapMan bin assignment (PLAZA 5.0)

Identifier: 19.2.2.6
Parent bin: Protein homeostasis > ubiquitin-proteasome system > ubiquitin-fold protein conjugation
Child terms with annotated genes: Protein homeostasis > ubiquitin-proteasome system > ubiquitin-fold protein conjugation > UFM conjugation > ubiquitin-fold protein (UFM) (1); Protein homeostasis > ubiquitin-proteasome system > ubiquitin-fold protein conjugation > UFM conjugation > UFM-activating E1 protein (1); Protein homeostasis > ubiquitin-proteasome system > ubiquitin-fold protein conjugation > UFM conjugation > UFM-ligase E3 protein (1)

Protein homeostasis > ubiquitin-proteasome system > ubiquitin-fold protein conjugation > UFM conjugation > ubiquitin-fold protein (UFM) (1):
EL10Ac1g00017

Protein homeostasis > ubiquitin-proteasome system > ubiquitin-fold protein conjugation > UFM conjugation > UFM-activating E1 protein (1):
EL10Ac5g11413

Protein homeostasis > ubiquitin-proteasome system > ubiquitin-fold protein conjugation > UFM conjugation > UFM-ligase E3 protein (1):
EL10Ac7g15939
